Central Metabolism in Sporanaerobacter acetigenes DSM 13106
Subsystem of EMBL GEMs Sporanaerobacter acetigenes DSM 13106, a genome-scale metabolic model of Sporanaerobacter acetigenes DSM 13106. It holds 4 reactions and 9 genes.
The model file names no subsystems; reactions are grouped by the subsystem or pathway that their identifiers have in BiGG, VMH, KEGG or MetaCyc, so a group may be only a fragment of its pathway.

1. Isobutyryl-CoA mutase (IBTMr), EC 5.4.99.13
   Butanoyl-CoA ⇌ Isobutyryl-CoA  (cytosol)
   Genes: WP_072744669.1 and WP_072744670.1

2. 2-ketoglutarate ferredoxin oxidoreductase (OOR2r)
   2-Oxoglutarate + Coenzyme A + Ferredoxin (oxidized form 4:2) → CO2 + H+ + Succinyl-CoA + Ferredoxin (reduced form 4:2)  (cytosol)
   Genes: WP_072744412.1 and WP_072744413.1 and WP_072744414.1 and WP_072744415.1

3. 3-oxoacid CoA-transferase (Succinyl-CoA: acetoacetate) (OCOAT1), EC 2.8.3.5
   Acetoacetate + Succinyl-CoA → Acetoacetyl-CoA + Succinate  (cytosol)
   Genes: WP_072742762.1 or WP_072743794.1

4. Pyruvate,phosphate dikinase. (PPDK), EC 2.7.9.1
   ATP + Phosphate + Pyruvate → AMP + H+ + Phosphoenolpyruvate + Diphosphate  (cytosol)
   Genes: WP_072743938.1

Genes: WP_072744669.1, WP_072744670.1, WP_072742762.1, WP_072743794.1, WP_072744412.1, WP_072744413.1, WP_072744414.1, WP_072744415.1, WP_072743938.1